One subsystem of EMBL GEMs Rhodopirellula islandica K833, a genome-scale metabolic model of Rhodopirellula islandica K833: 13 reactions and 24 genes.
The model file names no subsystems; reactions are grouped by the subsystem or pathway that their identifiers have in BiGG, VMH, KEGG or MetaCyc, so a group may be only a fragment of its pathway.

reaction | equation | compartment | EC | gene rule | PMID
Cytochrome c oxidase, synechocystis (2 protons) | 4 H+ [cytosol] + 0.5 O2 [periplasm] + 2 Ferrocytochrome c6 [periplasm] → 2 H+ [periplasm] + H2O [periplasm] + 2 Ferricytochrome c6 [periplasm] | several | - | - | -
Glucose dehydrogenase (ubiquinone-8 as acceptor) (periplasm) | Ubiquinone-8 [cytosol] + D-Glucose [periplasm] + H2O [periplasm] → Ubiquinol-8 [cytosol] + D-Gluconate [periplasm] + H+ [periplasm] | several | - | WP_047815145.1 or WP_047816710.1 | -
L-Lactate dehydrogenase (ubiquinone) | L-Lactate + Ubiquinone-8 → Pyruvate + Ubiquinol-8 | cytosol | 1.1.2.3 | WP_047815329.1 and WP_047815330.1 and WP_047815331.1 | -
NADPH Quinone Reductase (Ubiquinone-8) | H+ + NADPH + Ubiquinone-8 → NADP+ + Ubiquinol-8 | cytosol | - | WP_047813321.1 | -
NAD transhydrogenase | NAD+ + NADPH → NADH + NADP+ | cytosol | 1.6.1.3 | WP_047812831.1 or (WP_047813212.1 and WP_063838431.1) or (WP_047813211.1 and WP_047813212.1 and WP_063838431.1) | -
QRr | H+ + NADPH + Ubiquinone → NADP+ + Ubiquinol | cytosol | - | WP_047816837.1 | -
Succinate dehyrdogenase | FADH2 + Ubiquinone-8 → FAD + Ubiquinol-8 | cytosol | - | WP_047816604.1 and WP_047816605.1 and WP_047816606.1 | -
NAD(P) transhydrogenase | NADH [cytosol] + NADP+ [cytosol] + 2 H+ [extracellular space] → 2 H+ [cytosol] + NAD+ [cytosol] + NADPH [cytosol] | several | 1.6.1.1 | WP_047813212.1 and WP_063838431.1 | -
NAD(P) transhydrogenase (periplasm) | NADH [cytosol] + NADP+ [cytosol] + 2 H+ [periplasm] → 2 H+ [cytosol] + NAD+ [cytosol] + NADPH [cytosol] | several | 1.6.1.1 | WP_047813212.1 and WP_063838431.1 | -
Thioredoxin reductase (NADPH) | H+ + NADPH + Oxidized thioredoxin → NADP+ + Reduced thioredoxin | cytosol | 1.8.1.9 | WP_047812804.1 or WP_047813126.1 or WP_047813503.1 or WP_047813971.1 or WP_047814965.1 or WP_047817418.1 | -
Thiosulfate Dehydrogenase Demethylmenaquinol 8  periplasm | 2-Demethylmenaquinol 8 [cytosol] + 2 H+ [periplasm] + Thiosulfate [periplasm] → 2-Demethylmenaquinone 8 [cytosol] + 2 H+ [cytosol] + Hydrogen sulfide [periplasm] + Sulfite [periplasm] | several | - | - | -
Cytochrome oxidase bd (menaquinol-8: 2 protons) (periplasm) | 2 H+ [cytosol] + Menaquinol 8 [cytosol] + 0.5 O2 [cytosol] → H2O [cytosol] + Menaquinone 8 [cytosol] + 2 H+ [periplasm] | several | - | WP_047814638.1 and WP_047814675.1 and WP_047814676.1 and WP_047815765.1 | -
L-Lactate dehydrogenase (menaquinone) | L-Lactate + Menaquinone 8 → Menaquinol 8 + Pyruvate | cytosol | 1.1.2.3 | WP_047815329.1 and WP_047815330.1 and WP_047815331.1 | -

Subsystem: Oxidative Phosphorylation